L-lysine biosynthesis via AAA pathway in Haloferax volcanii DS2

Class: Amino-acid biosynthesis. Proteins placed by automatic annotation (unreviewed entries).

Sub-pathway: L-lysine from L-alpha-aminoadipate (Thermus route)
Step 2 of 5: [amino-group carrier protein]-L-2-aminoadipate 6-kinase (EC 2.7.2.17); [amino-group carrier protein]-L-glutamate 6-kinase (EC 2.7.2.19). Genes: argB (HVO_0044, D4GYN9)
  [amino-group carrier protein]-C-terminal-N-(1,4-dicarboxybutan-1-yl)-L-glutamine + ATP = [amino-group carrier protein]-C-terminal-N-(1-carboxy-5-phosphooxy-5-oxopentan-1-yl)-L-glutamine + ADP [RHEA:41944]
  [amino-group carrier protein]-C-terminal-gamma-(L-glutamyl)-L-glutamate + ATP = [amino-group carrier protein]-C-terminal-gamma-(5-phospho-L-glutamyl)-L-glutamate + ADP [RHEA:52632]
Step 3 of 5: [amino-group carrier protein]-6-phospho-L-2-aminoadipate reductase (EC 1.2.1.103); [amino-group carrier protein]-5-phospho-L-glutamate reductase (EC 1.2.1.106). Genes: argC (HVO_0045, D4GYP0)
  [amino-group carrier protein]-C-terminal-N-(1-carboxy-5-oxopentan-1-yl)-L-glutamine + phosphate + NADP(+) = [amino-group carrier protein]-C-terminal-N-(1-carboxy-5-phosphooxy-5-oxopentan-1-yl)-L-glutamine + NADPH + H(+) [RHEA:41948]
  [amino-group carrier protein]-C-terminal-gamma-(L-glutamyl-5-semialdehyde)-L-glutamate + phosphate + NADP(+) = [amino-group carrier protein]-C-terminal-gamma-(5-phospho-L-glutamyl)-L-glutamate + NADPH + H(+) [RHEA:52668]
Step 4 of 5: [amino group carrier protein]-gamma-(L-lysyl)-L-glutamate aminotransferase (EC 2.6.1.118); [amino-group carrier protein]-gamma-(L-ornithyl)-L-glutamate aminotransferase (EC 2.6.1.124). Genes: argD (HVO_0043, D4GYN8)
  [amino-group carrier protein]-C-terminal-gamma-(L-lysyl)-L-glutamate + 2-oxoglutarate = [amino-group carrier protein]-C-terminal-N-(1-carboxy-5-oxopentan-1-yl)-L-glutamine + L-glutamate [RHEA:41952]
  [amino-group carrier protein]-C-terminal-gamma-(L-ornithyl)-L-glutamate + 2-oxoglutarate = [amino-group carrier protein]-C-terminal-gamma-(L-glutamyl-5-semialdehyde)-L-glutamate + L-glutamate [RHEA:52672]
Step 5 of 5: [amino group carrier protein]-lysine hydrolase (EC 3.5.1.130); [amino group carrier protein]-ornithine hydrolase (EC 3.5.1.132). Genes: argE (HVO_0042, D4GYN7)
  [amino-group carrier protein]-C-terminal-gamma-(L-lysyl)-L-glutamate + H2O = [amino-group carrier protein]-C-terminal-L-glutamate + L-lysine [RHEA:48684]
  [amino-group carrier protein]-C-terminal-gamma-(L-ornithyl)-L-glutamate + H2O = [amino-group carrier protein]-C-terminal-L-glutamate + L-ornithine [RHEA:52676]
